Organism: Cenchrus purpureus
Source: MapMan bin assignment (PLAZA 5.0)

Genes assigned to this bin (5):
GWHGAORA041034, GWHGAORA041024, GWHGAORA033926, GWHGAORA008768, GWHGAORA047525

MapMan bin: Chromatin organisation > histone chaperone activities > HIRA histone chaperone complex > component HIRA
Identifier: 12.2.3.1
Parent bin: Chromatin organisation > histone chaperone activities > HIRA histone chaperone complex
